Organism: Maribacter algarum (ex Zhang et al. 2020). Proteins placed by automatic annotation (unreviewed entries).

Member: mannonate dehydratase (EC 4.2.1.8). Genes: uxuA (FEE95_14065, A0A5S3PPB6), uxuA (FEE95_00370, A0A5S3PSG6)
  D-mannonate = 2-dehydro-3-deoxy-D-gluconate + H2O [RHEA:20097]
Member: glucuronate isomerase (EC 5.3.1.12). Genes: uxaC (FEE95_14100, A0A5S3PMY4), uxaC (FEE95_03020, A0A5S3PTT1)
  aldehydo-D-galacturonate = keto-D-tagaturonate [RHEA:27702]
  D-glucuronate = D-fructuronate [RHEA:13049]

Pathway: pentose and glucuronate interconversion (carbohydrate metabolism) in Maribacter algarum (ex Zhang et al. 2020).
